Apoptosis - multiple species - Mustela nigripes (black-footed ferret)
KEGG pathway mnp04215
Organism: Mustela nigripes (black-footed ferret) (Eukaryotes > Animals > Mammals > Carnivora)
Derived from the reference map by orthology, which does not show that the pathway is active here.
Class: Cellular Processes > Cell growth and death

Interactions and regulation (reference wiring, genes placed by orthology)
- TNFRSF1A activates FADD.
- FADD activates CASP8.
- CASP8 activates CASP7.
- BID group (BID, BCL2L11, PMAIP1, BBC3) inhibits BCL2/BCL2L1.
- BCL2/BCL2L1 inhibits BAX and BAK1.
- DIABLO inhibits BIRC2 group (BIRC2, BIRC3, XIAP, BIRC5).
- BIRC2 group inhibits CASP9, CASP7 and CASP3.
- CASP9 activates CASP7 and CASP3.
- HTRA2 inhibits BIRC2 group.
- SEPTIN4 inhibits BIRC2 group.
- 132013022 [CYC]/132015876 [CYC] activates APAF1.
- APAF1 activates CASP9.
- MAPK10/MAPK8/MAPK9 indirectly activates APAF1.
- BIRC7 inhibits CASP7.
- NGFR activates FADD.
- BCL2L1 inhibits BAK1.

Genes
- APAF1 (132019338): apoptotic protease-activating factor 1 [K02084]
- BAX (132006078): apoptosis regulator BAX [K02159]
- BCL2 (132023669): apoptosis regulator Bcl-2 isoform X1 [K02161]
- CASP3 (132006389): caspase-3 [K02187; EC 3.4.22.56]
- FADD (132017355): FAS-associated death domain protein isoform X1 [K02373]
- BOK (132013728): Bcl-2-related ovarian killer protein [K02561]
- NGFR (132003442): tumor necrosis factor receptor superfamily member 16 [K02583]
- TNFRSF1A (132019939): tumor necrosis factor receptor superfamily member 1A [K03158]
- CASP7 (132016790): caspase-7 [K04397; EC 3.4.22.60]
- CASP8 (132013450): caspase-8 isoform X1 [K04398; EC 3.4.22.61]
- CASP9 (132001514): caspase-9 isoform X1 [K04399; EC 3.4.22.62]
- MAPK10 (132001060): mitogen-activated protein kinase 10 isoform X1 [K04440; EC 2.7.11.24]
- MAPK8 (132016577): mitogen-activated protein kinase 8 isoform X1 [K04440; EC 2.7.11.24]
- MAPK9 (132027429): mitogen-activated protein kinase 9 isoform X1 [K04440; EC 2.7.11.24]
- BCL2L1 (132021817): bcl-2-like protein 1 isoform X1 [K04570]
- XIAP (132007612): E3 ubiquitin-protein ligase XIAP [K04725; EC 2.3.2.27]
- BID (132019997): BH3-interacting domain death agonist [K04726]
- BECN1 (132004036): beclin-1 isoform X1 [K08334]
- BECN2 (132026320): beclin-2 [K08334]
- HTRA2 (132021422): serine protease HTRA2, mitochondrial isoform X1 [K08669; EC 3.4.21.108]
- BIRC5 (132003502): baculoviral IAP repeat-containing protein 5 isoform X1 [K08731]
- 132013022: cytochrome c, testis-specific [K08738]
- 132015876: cytochrome c [K08738]
- PMAIP1 (132023965): phorbol-12-myristate-13-acetate-induced protein 1 [K10131]
- BBC3 (132005253): Bcl-2-binding component 3 [K10132]
- DIABLO (132023118): diablo IAP-binding mitochondrial protein isoform X1 [K10522]
- BIRC6 (132021266): baculoviral IAP repeat-containing protein 6 isoform X1 [K10586; EC 2.3.2.23]
- BAK1 (132017889): bcl-2 homologous antagonist/killer isoform X1 [K14021]
- BIRC2 (131998633): baculoviral IAP repeat-containing protein 2 isoform X1 [K16060]
- BIRC3 (131998650): baculoviral IAP repeat-containing protein 3 [K16060]
- BIRC7 (132022105): baculoviral IAP repeat-containing protein 7 [K16061]
- BCL2L11 (132021346): bcl-2-like protein 11 isoform X1 [K16341]
- SEPTIN4 (132003699): septin-4 isoform X1 [K16943]
